Organism: Methanobacterium bryantii. Proteins placed by automatic annotation (unreviewed entries).

Sub-pathway: 2-oxobutanoate from pyruvate
Step 1 of 3: (R)-citramalate synthase (EC 2.3.3.21). Genes: cimA (ASJ80_14275, A0A2A2H9F1)
  pyruvate + acetyl-CoA + H2O = (3R)-citramalate + CoA + H(+) [RHEA:19045]

Sub-pathway: L-isoleucine from 2-oxobutanoate
Step 1 of 4: acetolactate synthase (EC 2.2.1.6). Genes: ASJ80_10705 (A0A2A2H613), ASJ80_10700 (A0A2A2H628)
  2 pyruvate + H(+) = (2S)-2-acetolactate + CO2 [RHEA:25249]
Step 2 of 4: ketol-acid reductoisomerase (NADP(+)) (EC 1.1.1.86); ketol-acid reductoisomerase [NAD(P)(+)] (EC 1.1.1.383); ketol-acid reductoisomerase (NAD(+)) (EC 1.1.1.382). Genes: ilvC (ASJ80_10690, A0A2A2H5W2)
  (2R)-2,3-dihydroxy-3-methylbutanoate + NADP(+) = (2S)-2-acetolactate + NADPH + H(+) [RHEA:22068]
  (2R,3R)-2,3-dihydroxy-3-methylpentanoate + NADP(+) = (S)-2-ethyl-2-hydroxy-3-oxobutanoate + NADPH + H(+) [RHEA:13493]
  (2R)-2,3-dihydroxy-3-methylbutanoate + NAD(+) = (2S)-2-acetolactate + NADH + H(+) [RHEA:30627]
Step 3 of 4: dihydroxy-acid dehydratase (EC 4.2.1.9). Genes: ilvD (ASJ80_10745, A0A2A2H5X3)
  (2R)-2,3-dihydroxy-3-methylbutanoate = 3-methyl-2-oxobutanoate + H2O [RHEA:24809]
  (2R,3R)-2,3-dihydroxy-3-methylpentanoate = (S)-3-methyl-2-oxopentanoate + H2O [RHEA:27694]
Step 4 of 4: branched-chain-amino-acid transaminase (EC 2.6.1.42). Genes: ilvE (ASJ80_10645, A0A2A2H616)
  L-valine + 2-oxoglutarate = 3-methyl-2-oxobutanoate + L-glutamate [RHEA:24813]
  L-isoleucine + 2-oxoglutarate = (S)-3-methyl-2-oxopentanoate + L-glutamate [RHEA:24801]
  L-leucine + 2-oxoglutarate = 4-methyl-2-oxopentanoate + L-glutamate [RHEA:18321]

Pathway: L-isoleucine biosynthesis (amino-acid biosynthesis) in Methanobacterium bryantii.
